ecModel_batch_curated (Yeast-Species-GEMs, ec_Naumovozyma_castellii_GEM): Valine, leucine and isoleucine biosynthesis
Organism: Naumovozyma castellii
46 reactions and 13 genes.

1. L-serine deaminase, EC 4.3.1.17, 4.3.1.19
   L-serine → ammonium + pyruvate  (cytoplasm)
   Genes: NCAS0A15330 or G0VAW9_NAUCC

2. L-threonine deaminase, EC 4.3.1.17, 4.3.1.19
   L-threonine → 2-oxobutanoate + ammonium  (cytoplasm)
   Genes: NCAS0A15330 or G0VAW9_NAUCC

3. 2-oxo-4-methyl-3-carboxypentanoate decarboxylation (No1)
   (2S)-2-isopropyl-3-oxosuccinate [mitochondrion] + H+ [mitochondrion] + 2.2474e-07 prot_G0VL14 [cytoplasm] → 4-methyl-2-oxopentanoate [mitochondrion] + CO2 [mitochondrion]
   Genes: G0VL14_NAUCC

4. leucine transaminase (reversible) (No1)
   4-methyl-2-oxopentanoate [mitochondrion] + L-glutamate [mitochondrion] + 2.584e-07 prot_G0VL14 [cytoplasm] → 2-oxoglutarate [mitochondrion] + L-leucine [mitochondrion]
   Genes: G0VL14_NAUCC

5. isoleucine transaminase (No1)
   2-oxoglutarate [mitochondrion] + L-isoleucine [mitochondrion] + 2.584e-07 prot_G0VL14 [cytoplasm] → (S)-3-methyl-2-oxopentanoate [mitochondrion] + L-glutamate [mitochondrion]
   Genes: G0VL14_NAUCC

6. isoleucine transaminase (reversible) (No1)
   (S)-3-methyl-2-oxopentanoate [mitochondrion] + L-glutamate [mitochondrion] + 2.584e-07 prot_G0VL14 [cytoplasm] → 2-oxoglutarate [mitochondrion] + L-isoleucine [mitochondrion]
   Genes: G0VL14_NAUCC

7. leucine transaminase (No1)
   2-oxoglutarate [mitochondrion] + L-leucine [mitochondrion] + 3.0933e-07 prot_G0VL14 [cytoplasm] → 4-methyl-2-oxopentanoate [mitochondrion] + L-glutamate [mitochondrion]
   Genes: G0VL14_NAUCC

8. valine transaminase, mitochondiral (reversible) (No1)
   3-methyl-2-oxobutanoate [mitochondrion] + L-glutamate [mitochondrion] + 2.584e-07 prot_G0VL14 [cytoplasm] → 2-oxoglutarate [mitochondrion] + L-valine [mitochondrion]
   Genes: G0VL14_NAUCC

9. valine transaminase, mitochondiral (No1)
   2-oxoglutarate [mitochondrion] + L-valine [mitochondrion] + 2.2474e-07 prot_G0VL14 [cytoplasm] → 3-methyl-2-oxobutanoate [mitochondrion] + L-glutamate [mitochondrion]
   Genes: G0VL14_NAUCC

10. 2-isopropylmalate synthase, EC 2.3.3.13
   3-methyl-2-oxobutanoate + acetyl-CoA + H2O → 2-isopropylmalate + CoA + H+  (mitochondrion)
   Genes: G0VA45_NAUCC

11. acetolactate synthase (arm)
   H+ + 2 pyruvate → pmet_r_0097  (mitochondrion)
   Genes: (G0VDA9_NAUCC and NCAS0F01500) or (G0VDA9_NAUCC and NCAS0A04320) or NCAS0F01500 or NCAS0A04320

12. acetolactate synthase (No1)
   3.4507e-05 prot_G0VDA9 [cytoplasm] + 3.4507e-05 prot_G0VGL3 [cytoplasm] + pmet_r_0097 [mitochondrion] → 2-acetyllactic acid [mitochondrion] + CO2 [mitochondrion]
   Genes: G0VDA9_NAUCC and NCAS0F01500

13. acetohydroxy acid isomeroreductase (No1)
   2-acetyllactic acid [mitochondrion] + H+ [mitochondrion] + NADPH [mitochondrion] + 0.00039683 prot_G0VKQ6 [cytoplasm] → (R)-2,3-dihydroxy-3-methylbutanoate [mitochondrion] + NADP(+) [mitochondrion]
   Genes: G0VKQ6_NAUCC

14. dihydroxy-acid dehydratase (2,3-dihydroxy-3-methylbutanoate), EC 4.2.1.9
   (R)-2,3-dihydroxy-3-methylbutanoate → 3-methyl-2-oxobutanoate + H2O  (mitochondrion)
   Genes: G0VDW5_NAUCC

15. acetolactate synthase (No2)
   3.4507e-05 prot_G0VDA9 [cytoplasm] + 3.4507e-05 prot_G0V698 [cytoplasm] + pmet_r_0097 [mitochondrion] → 2-acetyllactic acid [mitochondrion] + CO2 [mitochondrion]
   Genes: G0VDA9_NAUCC and NCAS0A04320

16. acetolactate synthase (No3)
   3.4507e-05 prot_G0VGL3 [cytoplasm] + pmet_r_0097 [mitochondrion] → 2-acetyllactic acid [mitochondrion] + CO2 [mitochondrion]
   Genes: NCAS0F01500

17. acetolactate synthase (No4)
   3.4507e-05 prot_G0V698 [cytoplasm] + pmet_r_0097 [mitochondrion] → 2-acetyllactic acid [mitochondrion] + CO2 [mitochondrion]
   Genes: NCAS0A04320

18. L-threonine deaminase (No1)
   L-threonine [mitochondrion] + 9.6787e-07 prot_G0V931 [cytoplasm] → 2-oxobutanoate [mitochondrion] + ammonium [mitochondrion]
   Genes: G0V931_NAUCC

19. 2-aceto-2-hydroxybutanoate synthase (arm)
   2-oxobutanoate + H+ + pyruvate → pmet_r_0016  (mitochondrion)
   Genes: (G0VDA9_NAUCC and NCAS0F01500) or (G0VDA9_NAUCC and NCAS0A04320) or NCAS0F01500 or NCAS0A04320

20. 2-aceto-2-hydroxybutanoate synthase (No1)
   pmet_r_0016 [mitochondrion] + 1.7253e-05 prot_G0VDA9 [cytoplasm] + 1.7253e-05 prot_G0VGL3 [cytoplasm] → (S)-2-acetyl-2-hydroxybutanoate [mitochondrion] + CO2 [mitochondrion]
   Genes: G0VDA9_NAUCC and NCAS0F01500

21. ketol-acid reductoisomerase (2-aceto-2-hydroxybutanoate) (No1)
   (S)-2-acetyl-2-hydroxybutanoate [mitochondrion] + H+ [mitochondrion] + NADPH [mitochondrion] + 0.00039683 prot_G0VKQ6 [cytoplasm] → (2R,3R)-2,3-dihydroxy-3-methylpentanoate [mitochondrion] + NADP(+) [mitochondrion]
   Genes: G0VKQ6_NAUCC

22. dihydroxy-acid dehydratase (2,3-dihydroxy-3-methylpentanoate), EC 4.2.1.9
   (2R,3R)-2,3-dihydroxy-3-methylpentanoate → (S)-3-methyl-2-oxopentanoate + H2O  (mitochondrion)
   Genes: G0VDW5_NAUCC

23. 2-aceto-2-hydroxybutanoate synthase (No2)
   pmet_r_0016 [mitochondrion] + 1.7253e-05 prot_G0VDA9 [cytoplasm] + 1.7253e-05 prot_G0V698 [cytoplasm] → (S)-2-acetyl-2-hydroxybutanoate [mitochondrion] + CO2 [mitochondrion]
   Genes: G0VDA9_NAUCC and NCAS0A04320

24. 2-aceto-2-hydroxybutanoate synthase (No3)
   pmet_r_0016 [mitochondrion] + 1.7253e-05 prot_G0VGL3 [cytoplasm] → (S)-2-acetyl-2-hydroxybutanoate [mitochondrion] + CO2 [mitochondrion]
   Genes: NCAS0F01500

25. 2-aceto-2-hydroxybutanoate synthase (No4)
   pmet_r_0016 [mitochondrion] + 1.7253e-05 prot_G0V698 [cytoplasm] → (S)-2-acetyl-2-hydroxybutanoate [mitochondrion] + CO2 [mitochondrion]
   Genes: NCAS0A04320

26. 2-isopropylmalate synthase, EC 2.3.3.13
   3-methyl-2-oxobutanoate + acetyl-CoA + H2O → 2-isopropylmalate + CoA + H+  (cytoplasm)
   Genes: G0VA45_NAUCC

27. 2-isopropylmalate hydratase (reversible) (arm)
   2-isopropylmalate → pmet_r_0023_REV  (cytoplasm)
   Genes: NCAS0A03480 or G0V5I8_NAUCC

28. 2-isopropylmalate hydratase (reversible) (No1)
   2.9965e-05 prot_G0V616 + pmet_r_0023_REV → 2-isopropylmaleic acid + H2O  (cytoplasm)
   Genes: NCAS0A03480

29. 2-isopropylmalate hydratase (arm)
   2-isopropylmaleic acid + H2O → pmet_r_0023  (cytoplasm)
   Genes: NCAS0A03480 or G0V5I8_NAUCC

30. 2-isopropylmalate hydratase (No1)
   pmet_r_0023 + 2.9965e-05 prot_G0V616 → 2-isopropylmalate  (cytoplasm)
   Genes: NCAS0A03480

31. 2-isopropylmalate hydratase (No2)
   pmet_r_0023 + 2.9965e-05 prot_G0V5I8 → 2-isopropylmalate  (cytoplasm)
   Genes: G0V5I8_NAUCC

32. 3-isopropylmalate dehydratase (reversible) (arm)
   2-isopropylmaleic acid + H2O → pmet_r_0060_REV  (cytoplasm)
   Genes: NCAS0A03480 or G0V5I8_NAUCC

33. 3-isopropylmalate dehydratase (reversible) (No1)
   2.9965e-05 prot_G0V616 + pmet_r_0060_REV → (2R,3S)-3-isopropylmalate  (cytoplasm)
   Genes: NCAS0A03480

34. 3-isopropylmalate dehydratase (arm)
   (2R,3S)-3-isopropylmalate → pmet_r_0060  (cytoplasm)
   Genes: NCAS0A03480 or G0V5I8_NAUCC

35. 3-isopropylmalate dehydratase (No1)
   2.9965e-05 prot_G0V616 + pmet_r_0060 → 2-isopropylmaleic acid + H2O  (cytoplasm)
   Genes: NCAS0A03480

36. 3-isopropylmalate dehydratase (No2)
   2.9965e-05 prot_G0V5I8 + pmet_r_0060 → 2-isopropylmaleic acid + H2O  (cytoplasm)
   Genes: G0V5I8_NAUCC

37. 3-isopropylmalate dehydrogenase (No1)
   (2R,3S)-3-isopropylmalate + NAD + 3.0694e-05 prot_G0VDB5 → (2S)-2-isopropyl-3-oxosuccinate + H+ + NADH  (cytoplasm)
   Genes: G0VDB5_NAUCC

38. 2-oxo-4-methyl-3-carboxypentanoate decarboxylation (No1)
   (2S)-2-isopropyl-3-oxosuccinate + H+ + 2.2474e-07 prot_G0VL14 → 4-methyl-2-oxopentanoate + CO2  (cytoplasm)
   Genes: G0VL14_NAUCC

39. leucine transaminase (reversible) (No1)
   4-methyl-2-oxopentanoate + L-glutamate + 2.584e-07 prot_G0VL14 → 2-oxoglutarate + L-leucine  (cytoplasm)
   Genes: G0VL14_NAUCC

40. isoleucine transaminase (No1)
   2-oxoglutarate + L-isoleucine + 2.584e-07 prot_G0VL14 → (S)-3-methyl-2-oxopentanoate + L-glutamate  (cytoplasm)
   Genes: G0VL14_NAUCC

41. isoleucine transaminase (reversible) (No1)
   (S)-3-methyl-2-oxopentanoate + L-glutamate + 2.584e-07 prot_G0VL14 → 2-oxoglutarate + L-isoleucine  (cytoplasm)
   Genes: G0VL14_NAUCC

42. leucine transaminase (No1)
   2-oxoglutarate + L-leucine + 3.0933e-07 prot_G0VL14 → 4-methyl-2-oxopentanoate + L-glutamate  (cytoplasm)
   Genes: G0VL14_NAUCC

43. valine transaminase (reversible) (No1)
   3-methyl-2-oxobutanoate + L-glutamate + 2.584e-07 prot_G0VL14 → 2-oxoglutarate + L-valine  (cytoplasm)
   Genes: G0VL14_NAUCC

44. valine transaminase (No1)
   2-oxoglutarate + L-valine + 2.2474e-07 prot_G0VL14 → 3-methyl-2-oxobutanoate + L-glutamate  (cytoplasm)
   Genes: G0VL14_NAUCC

45. 3-isopropylmalate dehydratase (reversible) (No2)
   2.9965e-05 prot_G0V5I8 + pmet_r_0060_REV → (2R,3S)-3-isopropylmalate  (cytoplasm)
   Genes: G0V5I8_NAUCC

46. 2-isopropylmalate hydratase (reversible) (No2)
   2.9965e-05 prot_G0V5I8 + pmet_r_0023_REV → 2-isopropylmaleic acid + H2O  (cytoplasm)
   Genes: G0V5I8_NAUCC